Sec pathway in Xanthomonas campestris pv. campestris ATCC 33913

Genome GCF_000007145.1 (Gammaproteobacteria); 8 of 9 orthologous groups present.

- SecA, Preprotein translocase subunit SecA (COG0653): XCC_RS03785 (WP_011035970.1, 912 aa)
- SecB, Preprotein translocase subunit SecB (COG1952): XCC_RS01075 (WP_011035459.1, 170 aa)
- SecE, Preprotein translocase subunit SecE (COG0690): XCC_RS04570 (WP_006450619.1, 136 aa)
- SecG, Protein translocase subunit SecG (COG1314): XCC_RS13150 (WP_011037660.1, 162 aa)
- SecY, Preprotein translocase subunit SecY (COG0201): XCC_RS04735 (WP_011036132.1, 455 aa)
- Srp, Signal recognition particle GTPase Srp/Ffh (COG0541): XCC_RS06210 (WP_011036391.1, 458 aa)
- FtsY, Signal recognition particle GTPase FtsY (COG0552): XCC_RS12575 (WP_016944283.1, 534 aa)
- YidC, Membrane protein insertase Oxa1/YidC/SpoIIIJ (COG0706): XCC_RS22015 (WP_011039301.1, 573 aa)
Not found in this genome: Oxa1 (COG1422)
